GMP biosynthesis in Bacteroides luti

Class: Purine metabolism. Proteins placed by automatic annotation (unreviewed entries).

Sub-pathway: GMP from XMP (L-Gln route)
Step 1 of 1: GMP synthase (glutamine-hydrolyzing) (EC 6.3.5.2). Genes: guaA (SAMN05444405_1229, A0A1M5GSD9)
  XMP + L-glutamine + ATP + H2O = GMP + L-glutamate + AMP + diphosphate + 2 H(+) [RHEA:11680]
